Purine and Pyrimidine Biosynthesis in Acetobacter orientalis 21F 2
Subsystem of EMBL GEMs Acetobacter orientalis 21F 2, a genome-scale metabolic model of Acetobacter orientalis 21F 2. It holds 22 reactions and 21 genes.
The model file names no subsystems; reactions are grouped by the subsystem or pathway that their identifiers have in BiGG, VMH, KEGG or MetaCyc, so a group may be only a fragment of its pathway.

1. Adenylosuccinate synthase, EC 6.3.4.4
   L-Aspartate + GTP + IMP -> N6-(1,2-Dicarboxyethyl)-AMP + GDP + 2 H+ + Phosphate  (cytosol)
   Genes: ACZKOO_RS06090 [WP_048842296_1]

2. Adenylsuccinate lyase, EC 4.3.2.2
   N6-(1,2-Dicarboxyethyl)-AMP <-> AMP + Fumarate  (cytosol)
   Genes: purB [WP_048841782_1]

3. Adenylosuccinate lyase, EC 4.3.2.2
   (S)-2-[5-Amino-1-(5-phospho-D-ribosyl)imidazole-4-carboxamido]succinate <-> 5-Amino-1-(5-Phospho-D-ribosyl)imidazole-4-carboxamide + Fumarate  (cytosol)
   Genes: purB [WP_048841782_1]

4. Phosphoribosylaminoimidazolecarboxamide formyltransferase, EC 2.1.2.3
   10-Formyltetrahydrofolate + 5-Amino-1-(5-Phospho-D-ribosyl)imidazole-4-carboxamide <-> 5-Formamido-1-(5-phospho-D-ribosyl)imidazole-4-carboxamide + 5,6,7,8-Tetrahydrofolate  (cytosol)
   Genes: WP_048842190.1

5. IMP cyclohydrolase, EC 3.5.4.10
   H2O + IMP <-> 5-Formamido-1-(5-phospho-D-ribosyl)imidazole-4-carboxamide  (cytosol)
   Genes: WP_048842190.1

6. Phosphoribosylglycinamide formyltransferase, EC 2.1.2.2
   10-Formyltetrahydrofolate + N1-(5-Phospho-D-ribosyl)glycinamide <-> N2-Formyl-N1-(5-phospho-D-ribosyl)glycinamide + H+ + 5,6,7,8-Tetrahydrofolate  (cytosol)
   Genes: WP_048841064.1

7. Phosphoribosylformylglycinamidine synthase, EC 6.3.5.3
   ATP + N2-Formyl-N1-(5-phospho-D-ribosyl)glycinamide + L-Glutamine + H2O -> ADP + 2-(Formamido)-N1-(5-phospho-D-ribosyl)acetamidine + L-Glutamate + H+ + Phosphate  (cytosol)
   Genes: WP_048841778.1 or purQ [WP_048841779_1]

8. Phosphoribosylaminoimidazole synthase, EC 6.3.3.1
   ATP + 2-(Formamido)-N1-(5-phospho-D-ribosyl)acetamidine -> ADP + 5-amino-1-(5-phospho-D-ribosyl)imidazole + 2 H+ + Phosphate  (cytosol)
   Genes: WP_048841065.1

9. Phosphoribosylaminoimidazole carboxylase, EC 6.3.4.18
   5-amino-1-(5-phospho-D-ribosyl)imidazole + ATP + Bicarbonate -> 5-phosphoribosyl-5-carboxyaminoimidazole + ADP + H+ + Phosphate  (cytosol)
   Genes: WP_048841638.1

10. Phosphoribosylaminoimidazole carboxylase (mutase rxn), EC 5.4.99.18
   5-amino-1-(5-phospho-D-ribosyl)imidazole-4-carboxylate <-> 5-phosphoribosyl-5-carboxyaminoimidazole  (cytosol)
   Genes: WP_084594480.1

11. Aspartate carbamoyltransferase, EC 2.1.3.2
   L-Aspartate + Carbamoyl phosphate -> N-Carbamoyl-L-aspartate + H+ + Phosphate  (cytosol)
   Genes: ACZKOO_RS11015 [WP_048840428_1]

12. Dihydroorotase, EC 3.5.2.3
   (S)-Dihydroorotate + H2O <-> N-Carbamoyl-L-aspartate + H+  (cytosol)
   Genes: WP_048839942.1 or WP_048840427.1

13. CTP synthase (glutamine), EC 6.3.4.2
   ATP + L-Glutamine + H2O + UTP -> ADP + CTP + L-Glutamate + 2 H+ + Phosphate  (cytosol)
   Genes: WP_048841800.1

14. Dihydoorotic acid dehydrogenase  irreversible, EC 1.3.99.11
   (S)-Dihydroorotate + O2 -> Hydrogen peroxide + Orotate  (cytosol)
   Genes: WP_048840084.1

15. Orotate phosphoribosyltransferase, EC 2.4.2.10
   Orotidine 5'-phosphate + Diphosphate <-> Orotate + 5-Phospho-alpha-D-ribose 1-diphosphate  (cytosol)
   Genes: ACZKOO_RS01650 [WP_048841654_1]

16. Glutamine phosphoribosyldiphosphate amidotransferase, EC 2.4.2.14
   L-Glutamine + H2O + 5-Phospho-alpha-D-ribose 1-diphosphate -> L-Glutamate + Diphosphate + 5-Phospho-beta-D-ribosylamine  (cytosol)
   Genes: WP_048842265.1

17. Phosphoribosylglycinamide synthase, EC 6.3.4.13
   ATP + Glycine + 5-Phospho-beta-D-ribosylamine <-> ADP + N1-(5-Phospho-D-ribosyl)glycinamide + H+ + Phosphate  (cytosol)
   Genes: WP_048840886.1 or WP_048841065.1

18. IMP dehydrogenase, EC 1.1.1.205
   H2O + IMP + NAD+ -> H+ + NADH + Xanthosine 5'-phosphate  (cytosol)
   Genes: WP_048841235.1

19. GMP synthase, EC 6.3.5.2
   ATP + Ammonium + Xanthosine 5'-phosphate -> AMP + GMP + 2 H+ + Diphosphate  (cytosol)
   Genes: WP_048842180.1

20. GMP synthase, EC 6.3.5.2
   ATP + L-Glutamine + H2O + Xanthosine 5'-phosphate -> AMP + L-Glutamate + GMP + 2 H+ + Diphosphate  (cytosol)
   Genes: WP_048842180.1

21. Orotidine-5'-phosphate decarboxylase, EC 4.1.1.23
   H+ + Orotidine 5'-phosphate -> CO2 + UMP  (cytosol)
   Genes: WP_048839865.1

22. Phosphoribosylaminoimidazolesuccinocarboxamide synthase, EC 6.3.2.6
   5-amino-1-(5-phospho-D-ribosyl)imidazole-4-carboxylate + L-Aspartate + ATP -> (S)-2-[5-Amino-1-(5-phospho-D-ribosyl)imidazole-4-carboxamido]succinate + ADP + H+ + Phosphate  (cytosol)
   Genes: purC [WP_048841836_1]